Organism: Nitrosopumilus oxyclinae. Proteins placed by automatic annotation (unreviewed entries).

Member: archaetidylinositol phosphate synthase (EC 2.7.8.39). Genes: C5F49_04030 (A0A7D5QZ86)
  CDP-2,3-bis-O-(phytanyl)-sn-glycerol + 1D-myo-inositol 3-phosphate = saturated 1-archaetidyl-1D-myo-inositol 3-phosphate + CMP + H(+) [RHEA:36823]

Pathway: phospholipid metabolism (lipid metabolism) in Nitrosopumilus oxyclinae.
